Organism: Brassica rapa
Source: MapMan bin assignment (PLAZA 5.0)

Genes assigned to this bin (2):
- BraA04t16535Z
- BraA04t18644Z

MapMan bin: Clade-specific metabolism > Brassicaceae > glucosinolate biosynthesis > aliphatic core structure > aldoxime oxidase
Identifier: 30.1.1.5.2
Parent bin: Clade-specific metabolism > Brassicaceae > glucosinolate biosynthesis > aliphatic core structure
